Pathway: Flagellar assembly - Frondihabitans sucicola
KEGG pathway fsb02040
Organism: Frondihabitans sucicola (Prokaryotes > Bacteria > Actinomycetota > Frondihabitans)
Derived from the reference map by orthology, which does not show that the pathway is active here.
Class: Cellular Processes > Cell motility

## Genes
GCM10025867_12510: hypothetical protein [K02408]
GCM10025867_12530: hypothetical protein [K02409]
GCM10025867_12540: flagellar motor switch protein FliG [K02410]
GCM10025867_12550: hypothetical protein [K02411]
GCM10025867_12560: EscN/YscN/HrcN family type III secretion system ATPase [K02412; EC 7.4.2.8]
fliM (GCM10025867_12670): flagellar motor switch protein FliM [K02416]
GCM10025867_12690: hypothetical protein [K02418]
GCM10025867_12700: hypothetical protein [K02419]
fliQ (GCM10025867_12710): flagellar biosynthetic protein FliQ [K02420]
fliR (GCM10025867_12720): flagellar biosynthetic protein FliR [K02421]
GCM10025867_12740: flagellar biosynthesis protein FlhA [K02400]
flhB (GCM10025867_12730): flagellar biosynthesis protein FlhB [K02401]
GCM10025867_12480: flagellar basal body rod protein FlgB [K02387]
GCM10025867_12490: hypothetical protein [K02388]
GCM10025867_12600: flagellar hook capping protein [K02389]
GCM10025867_12620: hypothetical protein [K02390]
flgK (GCM10025867_12390): flagellar hook-associated protein 1 [K02396]
flgL (GCM10025867_12380): flagellar hook-associated protein 3 [K02397]
GCM10025867_12420: flagellin [K02406]
GCM10025867_12440: hypothetical protein [K02407]
GCM10025867_12450: hypothetical protein [K02422]
motA (GCM10025867_12650): flagellar motor protein [K02556]
GCM10025867_12660: hypothetical protein [K02557]
GCM10025867_30440: hypothetical protein [K03086]
fliA (GCM10025867_12410): RNA polymerase sigma factor FliA [K02405]
